Organism: Modestobacter roseus. Proteins placed by automatic annotation (unreviewed entries).

Sub-pathway: pyridoxine 5'-phosphate from D-erythrose 4-phosphate
Step 3 of 5: phosphoserine transaminase (EC 2.6.1.52). Genes: serC (JD78_04282, A0A562IXR5)
  4-(phosphooxy)-L-threonine + 2-oxoglutarate = (R)-3-hydroxy-2-oxo-4-phosphooxybutanoate + L-glutamate [RHEA:16573]
  O-phospho-L-serine + 2-oxoglutarate = 3-phosphooxypyruvate + L-glutamate [RHEA:14329]

Pathway: pyridoxine 5'-phosphate biosynthesis (cofactor biosynthesis) in Modestobacter roseus.
